Organism: Comamonas antarctica. Proteins placed by automatic annotation (unreviewed entries).

Sub-pathway: L-glutamate 5-semialdehyde from L-glutamate
Step 1 of 2: glutamate 5-kinase (EC 2.7.2.11). Genes: proB (HUK68_15655, A0A6N1X8P6)
  L-glutamate + ATP = L-glutamyl 5-phosphate + ADP [RHEA:14877]
Step 2 of 2: glutamate-5-semialdehyde dehydrogenase (EC 1.2.1.41). Genes: proA (HUK68_00875, A0A6N1WWY1)
  L-glutamate 5-semialdehyde + phosphate + NADP(+) = L-glutamyl 5-phosphate + NADPH + H(+) [RHEA:19541]

Sub-pathway: L-proline from L-glutamate 5-semialdehyde
Step 1 of 1: pyrroline-5-carboxylate reductase (EC 1.5.1.2). Genes: proC (HUK68_21645, A0A6N1X809)
  L-proline + NAD(+) = (S)-1-pyrroline-5-carboxylate + NADH + 2 H(+) [RHEA:14105]
  L-proline + NADP(+) = (S)-1-pyrroline-5-carboxylate + NADPH + 2 H(+) [RHEA:14109]
Step 1 of 1: pyrroline-5-carboxylate reductase (EC 1.5.1.2). Genes: proC (HUK68_01165, A0A6N1WWK3)
  L-proline + NADP(+) = (S)-1-pyrroline-5-carboxylate + NADPH + 2 H(+) [RHEA:14109]
  L-proline + NAD(+) = (S)-1-pyrroline-5-carboxylate + NADH + 2 H(+) [RHEA:14105]

Pathway: L-proline biosynthesis (amino-acid biosynthesis) in Comamonas antarctica.
